EMBL GEMs Kordiimonas lipolytica M41: Alternate Carbon Metabolism
Organism: Kordiimonas lipolytica M41
78 reactions and 72 genes.
The model file names no subsystems; reactions are grouped by the subsystem or pathway that their identifiers have in BiGG, VMH, KEGG or MetaCyc, so a group may be only a fragment of its pathway.

- (S)-Propane-1,2-diol [extracellular space] ⇌ (S)-Propane-1,2-diol [cytosol]. S-Propane-1,2-diol facilitated transport, no gene assigned.
- H+ + L-Lactaldehyde + NADH ⇌ (S)-Propane-1,2-diol + NAD+ in the cytosol. Lacaldehyde reductase (S-propane-1,2-diol forming) (EC 1.1.1.77), encoded by WP_068145379.1.
- 5-Dehydro-D-gluconate + H+ + NADPH ⇌ D-Gluconate + NADP+ in the cytosol. 5-dehydro-D-gluconate reductase (EC 1.1.1.69), encoded by WP_068143345.1 or WP_068145413.1.
- N-acetylmuramate 6-phosphate + H2O → N-Acetyl-D-glucosamine 6-phosphate + D-Lactate in the cytosol. N-acetylmuramate 6-phosphate hydrolase (EC 4.2.1.126), no gene assigned.
- N-Acetyl-D-glucosamine 6-phosphate + H2O → Acetate + D-Glucosamine 6-phosphate in the cytosol. N-acetylglucosamine-6-phosphate deacetylase (EC 3.5.1.25), encoded by WP_068150714.1 or WP_068152657.1.
- N-Acetylneuraminate → N-Acetyl-D-mannosamine + Pyruvate in the cytosol. N-Acetylneuraminate lyase (EC 4.1.3.3), no gene assigned.
- Methylisocitrate ⇌ Pyruvate + Succinate in the cytosol. Methylisocitrate lyase (EC 4.1.3.30), encoded by WP_068147172.1.
- D-Glyceraldehyde + H+ + NADH ⇌ Glycerol + NAD+ in the cytosol. Alcohol dehydrogenase (glycerol) (EC 1.1.1.72), encoded by WP_068145379.1 or WP_068147420.1.
- ATP + Glycerol → ADP + Glycerol 3-phosphate + H+ in the cytosol. Glycerol kinase (EC 2.7.1.30), encoded by WP_068146580.1.
- Glycerol 3-phosphate + NADP+ ⇌ Dihydroxyacetone phosphate + H+ + NADPH in the cytosol. Glycerol-3-phosphate dehydrogenase (NADP) (EC 1.1.1.94), encoded by WP_068147044.1.
- Dihydroxyacetone phosphate + H2O → Dihydroxyacetone + Phosphate in the cytosol. Alkaline phosphatase (EC 3.1.3.2), encoded by WP_068144862.1.
- NAD+ + Butanol ⇌ Butanal + H+ + NADH in the cytosol. Alcohol dehydrogenase (butanol) (EC 1.1.1, 1.1.1.-), encoded by WP_068145379.1.
- Butanal + H2O + NAD+ → Butyrate (n-C4:0) + 2 H+ + NADH in the cytosol. Aldehyde dehydrogenase (butanal, NAD), encoded by WP_068152858.1.
- Acetyl-CoA + Butyrate (n-C4:0) → Acetate + Butanoyl-CoA in the cytosol. Acetyl-CoA:butyrate-CoA transferase (EC 2.8.3.8), encoded by WP_068152407.1 and WP_068152409.1.
- H2O + NAD+ + Phenylacetaldehyde ⇌ 2 H+ + NADH + Phenylacetic acid in the cytosol. Aldehyde dehydrogenase (phenylacetaldehyde, NAD) (EC 1.2.1.5), encoded by WP_068147192.1.
- ATP + CoA + Phenylacetic acid → AMP + Phenylacetyl-CoA + Diphosphate in the cytosol. Phenylacetate-CoA ligase (EC 6.2.1.30), encoded by WP_068151461.1.
- H+ + NADPH + O2 + Phenylacetyl-CoA → H2O + NADP+ + Ring 1,2-epoxyphenylacetyl-CoA in the cytosol. Ring 1,2-phenylacetyl-CoA epoxidase (NADPH), encoded by WP_068151450.1 and WP_068151452.1 and WP_068151455.1 and WP_068151458.1 and WP_068151508.1.
- Ring 1,2-epoxyphenylacetyl-CoA ⇌ 2-oxepin-2(3H)-ylideneacetyl-CoA in the cytosol. Ring 1,2-epoxyphenylacetyl-CoA isomerase (oxepin-CoA forming), encoded by WP_068151469.1.
- 2-oxepin-2(3H)-ylideneacetyl-CoA + 2 H2O + NADP+ → 3-oxo-5,6-dehydrosuberyl-CoA + 2 H+ + NADPH in the cytosol. Oxepin-CoA hydrolase/ 3-oxo-5,6-dehydrosuberyl-CoA semialdehyde dehydrogenase (NADP+), encoded by WP_068151478.1.
- 3-oxo-5,6-dehydrosuberyl-CoA + CoA → 2,3-dehydroadipyl-CoA + Acetyl-CoA in the cytosol. 3-oxo-5,6-dehydrosuberyl-CoA thiolase (EC 2.3.1.223), encoded by WP_068151464.1 and WP_068151469.1.
- 2,3-dehydroadipyl-CoA + H2O ⇌ (3S)-3-Hydroxyadipyl-CoA in the cytosol. 2,3-dehydroadipyl-CoA hydratase (EC 4.2.1.17), encoded by WP_068147380.1.
- (3S)-3-Hydroxyadipyl-CoA + NAD+ ⇌ H+ + NADH + 3-Oxoadipyl-CoA in the cytosol. 3-hydroxyadipyl-CoA dehydrogenase (NAD+) (EC 1.1.1.35), no gene assigned.
- Acetyl-CoA + Hexanoate (n-C6:0) → Acetate + Hexanoyl-CoA (n-C6:0CoA) in the cytosol. Acetyl-CoA:hexanoate-CoA transferase (EC 2.8.3.8), encoded by WP_068152407.1 and WP_068152409.1.
- H2O + NADP+ + Propanal → 2 H+ + NADPH + Propionate (n-C3:0) in the cytosol. Aldehyde dehydrogenase (propanal, NADP), encoded by WP_068144135.1.
- ATP + CoA + Propionate (n-C3:0) → ADP + Phosphate + Propanoyl-CoA in the cytosol. Acetate-CoA ligase (ADP-forming) (EC 6.2.1.13), encoded by WP_068147072.1.
- H2O + Oxaloacetate + Propanoyl-CoA → 2-Methylcitrate + CoA + H+ in the cytosol. 2-methylcitrate synthase (EC 2.3.3.5), no gene assigned.
- 2-Methylcitrate → Cis-2-Methylaconitate + H2O in the cytosol. 2-methylcitrate dehydratase (EC 4.2.1.79), encoded by WP_068147167.1.
- Cis-2-Methylaconitate + H2O ⇌ Methylisocitrate in the cytosol. 2-methylisocitrate dehydratase (EC 4.2.1.99), encoded by WP_068151081.1 or WP_068151084.1.
- Phosphate + Propanoyl-CoA → CoA + Propanoyl phosphate in the cytosol. Phosphate acetyltransferase (EC 2.3.1.8), no gene assigned.
- ADP + Propanoyl phosphate ⇌ ATP + Propionate (n-C3:0) in the cytosol. Propionate kinase (EC 2.7.2.15), encoded by WP_082719984.1.
- Allantoate + 2 H+ + 2 H2O → CO2 + 2 Ammonium + (-)-Ureidoglycolate in the cytosol. Allantoate amidohydrolase (EC 3.5.3.9), encoded by WP_068153329.1.
- D Arabinose ⇌ D-Ribulose in the cytosol. L-fucose isomerase (EC 5.3.1.3), encoded by WP_068148593.1.
- L-Arabinose ⇌ L-Ribulose in the cytosol. L-arabinose isomerase (EC 5.3.1.4), no gene assigned.
- ATP + L-Ribulose → ADP + H+ + L-Ribulose 5-phosphate in the cytosol. L-ribulokinase (L-ribulose) (EC 2.7.1.16), no gene assigned.
- L-Ribulose 5-phosphate ⇌ D-Xylulose 5-phosphate in the cytosol. L-ribulose-phosphate 4-epimerase (EC 5.1.3.4), encoded by WP_068145397.1.
- L-Arginine + H2O → L-Citrulline + Ammonium in the cytosol. Arginine deiminase (EC 3.5.3.6), encoded by WP_068152077.1.
- H2O + Cyclic diguanosine monophosphate → H+ + 5-Phosphoguanylyl(3->5)guanosine in the cytosol. 3,5-cyclic-nucleotide phosphodiesterase, encoded by WP_068145724.1 or WP_068147433.1 or WP_068148972.1 or WP_068150701.1 or WP_068151301.1 or WP_082719659.1 or WP_082719835.1.
- D-tartrate → H2O + Oxaloacetate in the cytosol. D(-)-tartrate dehydratase (EC 4.2.1.81), encoded by WP_068153344.1.
- D-Galactarate → 5-Dehydro-4-deoxy-D-glucarate + H2O in the cytosol. Galactarate dehydratase (EC 4.2.1.42), no gene assigned.
- 5-Dehydro-4-deoxy-D-glucarate → 2-Hydroxy-3-oxopropanoate + Pyruvate in the cytosol. 5-dehydro-4-deoxyglucarate aldolase (EC 4.1.2.20), encoded by WP_068147164.1.
- 2-Hydroxy-3-oxopropanoate + H+ + NADH ⇌ (R)-Glycerate + NAD+ in the cytosol. Tartronate semialdehyde reductase (EC 1.1.1.60), encoded by WP_068144339.1.
- 4-Hydroxy-2-oxopentanoate → Acetaldehyde + Pyruvate in the cytosol. 4-hydroxy-2-oxopentanoate aldolase (EC 4.1.3.39), no gene assigned.
- Acetaldehyde + H2O + NAD+ → Acetate + 2 H+ + NADH in the cytosol. Aldehyde dehydrogenase (acetaldehyde, NAD) (EC 1.2.1.5), encoded by WP_068144135.1 or WP_068144777.1 or WP_068146234.1 or WP_068146539.1 or WP_068152858.1.
- Acetaldehyde + H2O + NADP+ → Acetate + 2 H+ + NADPH in the cytosol. Aldehyde dehydrogenase (acetaldehyde, NADP) (EC 1.2.1.5), encoded by WP_068144135.1.
- H+ + Hydroxypyruvate + NADH → (R)-Glycerate + NAD+ in the cytosol. Hydroxypyruvate reductase (NADH) (EC 1.1.1.81), encoded by WP_068143237.1 or WP_068152052.1 or WP_068152130.1.
- H+ + Hydroxypyruvate + NADPH → (R)-Glycerate + NADP+ in the cytosol. Hydroxypyruvate reductase (NADPH) (EC 1.1.1.81), encoded by WP_068152052.1.
- H2O + Lactose → D-Galactose + D-Glucose in the periplasm. B-galactosidase (EC 3.2.1.23), encoded by WP_068152366.1.
- H2O + L-Lactaldehyde + NAD+ → 2 H+ + L-Lactate + NADH in the cytosol. Lactaldehyde dehydrogenase (EC 1.2.1.22), encoded by WP_068144135.1 or WP_068147192.1 or WP_068147420.1 or WP_068152858.1.
- Succinyl-CoA → (R)-Methylmalonyl-CoA in the cytosol. Methylmalonyl-CoA mutase (EC 5.4.99.2), encoded by WP_068149497.1 and WP_068149501.1.
- (R)-Methylmalonyl-CoA ⇌ (S)-Methylmalonyl-CoA in the cytosol. Methylmalonyl-CoA epimerase (EC 5.1.99.1), encoded by WP_068146469.1 or WP_068149370.1.
- Trehalose ⇌ Maltose in the cytosol. Maltose trehalose isomerase (EC 5.4.99.16), encoded by WP_082720033.1.
- Maltose + Maltotriose → D-Glucose + Maltotetraose in the cytosol. Amylomaltase (maltotriose) (EC 2.4.1.25), encoded by WP_068152370.1.
- Maltose + Maltotetraose → D-Glucose + Maltopentaose in the cytosol. Amylomaltase (maltotetraose) (EC 2.4.1.25), encoded by WP_068152370.1.
- Maltose + Maltopentaose → D-Glucose + Maltohexaose in the cytosol. Amylomaltase (maltopentaose) (EC 2.4.1.25), encoded by WP_068152370.1.
- Maltose + Maltohexaose → D-Glucose + Maltoheptaose in the cytosol. Amylomaltase (maltohexaose) (EC 2.4.1.25), encoded by WP_068152370.1.
- H2O + Maltoheptaose → D-Glucose + Maltohexaose in the cytosol. Maltodextrin glucosidase (maltoheptaose) (EC 3.2.1.20), encoded by WP_082719815.1.
- H2O + Maltohexaose → D-Glucose + Maltopentaose in the cytosol. Maltodextrin glucosidase (maltohexaose) (EC 3.2.1.20), encoded by WP_082719815.1.
- H2O + Maltopentaose → D-Glucose + Maltotetraose in the cytosol. Maltodextrin glucosidase (maltopentaose) (EC 3.2.1.74), encoded by WP_082719815.1.
- H2O + Maltotetraose → D-Glucose + Maltotriose in the cytosol. Maltodextrin glucosidase (maltotetraose), encoded by WP_082719815.1 or WP_082720133.1.
- H2O + Maltotriose → D-Glucose + Maltose in the cytosol. Maltodextrin glucosidase (maltotriose) (EC 3.2.1.20), encoded by WP_082719815.1 or WP_082720133.1.
- 2-Phosphoglycolate + H2O → Glycolate + Phosphate in the cytosol. Phosphoglycolate phosphatase (EC 3.1.3.18), encoded by WP_082719749.1.
- Glycolate + Menaquinone 8 → Glyoxylate + Menaquinol 8 in the cytosol. Glycolate oxidase, no gene assigned.
- D-Glucose 1-phosphate ⇌ D-Glucose 6-phosphate in the cytosol. Phosphoglucomutase (EC 5.4.2.5), encoded by WP_068144531.1.
- D-Mannose 1-phosphate ⇌ D-Mannose 6-phosphate in the cytosol. Phosphomannomutase (EC 5.4.2.8), encoded by WP_068144531.1.
- Alpha-D-Ribose 1-phosphate ⇌ Alpha-D-Ribose 5-phosphate in the cytosol. Phosphopentomutase (EC 5.4.2, 5.4.2.2, 5.4.2.7), encoded by WP_068144531.1 or WP_068152368.1 or WP_068152899.1.
- 2-Deoxy-D-ribose 1-phosphate ⇌ 2-Deoxy-D-ribose 5-phosphate in the cytosol. Phosphopentomutase 2 (deoxyribose) (EC 5.4.2.7), encoded by WP_068152899.1.
- 2-Deoxy-D-ribose 5-phosphate → Acetaldehyde + Glyceraldehyde 3-phosphate in the cytosol. Deoxyribose-phosphate aldolase (EC 4.1.2.4), encoded by WP_082720101.1.
- ATP + D-Ribose → ADP + H+ + Alpha-D-Ribose 5-phosphate in the cytosol. Ribokinase (EC 2.7.1.15), no gene assigned.
- H2O + Sucrose → D-Fructose + D-Glucose in the cytosol. Sucrose hydrolyzing enzyme (EC 3.2.1.48), encoded by WP_082719815.1.
- ATP + D-Fructose → ADP + D-Fructose 6-phosphate + H+ in the cytosol. Hexokinase (D-fructose:ATP) (EC 2.7.1.4), encoded by WP_068148524.1.
- H2O + Alpha,alpha'-Trehalose 6-phosphate → D-Glucose 6-phosphate + D-Glucose in the cytosol. Trehalose-6-phosphate hydrolase (EC 3.2.1.93), encoded by WP_082719815.1 or WP_082720033.1.
- UDPglucose ⇌ UDPgalactose in the cytosol. UDPglucose 4-epimerase (EC 5.1.3.2), encoded by WP_068144937.1 or WP_068147223.1 or WP_068147514.1 or WP_082719963.1.
- 4-Methyl-2-oxopentanoate + CoA + Ferredoxin (oxidized form 4:2) ⇌ CO2 + H+ + Isovaleryl-CoA + Ferredoxin (reduced form 4:2) in the cytosol. 4-methyl-2-oxopentaoate dehydrogenase (ferredoxin), no gene assigned.
- (S)-3-Methyl-2-oxopentanoate + CoA + Ferredoxin (oxidized form 4:2) ⇌ CO2 + H+ + 2-Methylbutanoyl-CoA + Ferredoxin (reduced form 4:2) in the cytosol. 3-methyl-2-oxopentanoate dehydrogenase (ferredoxin), no gene assigned.
- Gamma-glutamyl-gamma-butyraldehyde + H2O + NADP+ ⇌ Gamma-glutamyl-gamma aminobutyric acid + 2 H+ + NADPH in the cytosol. Gamma-glutamyl-gamma aminobutyric acid dehydrogenase (EC 1.2.1.-), no gene assigned.
- Gamma-glutamyl-gamma aminobutyric acid + H2O → 4-Aminobutanoate + L-Glutamate in the cytosol. Gamma-glutamyl-gamma-aminobutyric acid hydrolase (EC 3.5.1.94), encoded by WP_068144785.1.
- ATP + L-Glutamate + Putrescine → ADP + Gamma-glutamyl-putrescine + H+ + Phosphate in the cytosol. Gamma glutamyl putrescine synthase (EC 6.3.1.11), encoded by WP_068145900.1.
- Gamma-glutamyl-putrescine + H2O + O2 → Gamma-glutamyl-gamma-butyraldehyde + Hydrogen peroxide + Ammonium in the cytosol. Gamma glutamyl putrescine oxidase, encoded by WP_068144791.1.

Genes: WP_068143345.1, WP_068145413.1, WP_068147072.1, WP_068150714.1, WP_068152657.1, WP_068145379.1, WP_068147420.1, WP_068147192.1, WP_068144135.1, WP_068144777.1, WP_068146234.1, WP_068146539.1, WP_068152858.1, WP_068144862.1, WP_068153329.1, WP_068152370.1, WP_068148593.1, WP_068152077.1, WP_068152407.1, WP_068152409.1, WP_068145724.1, WP_068147433.1, WP_068148972.1, WP_068150701.1, WP_068151301.1, WP_082719659.1, WP_082719835.1, WP_068147380.1, WP_082720101.1, WP_068153344.1, WP_068147044.1, WP_068144785.1, WP_068144791.1, WP_068145900.1, WP_068147164.1, WP_068146580.1, WP_068148524.1, WP_068143237.1, WP_068152052.1, WP_068152130.1, WP_068152366.1, WP_068147167.1, WP_068147172.1, WP_068151081.1, WP_068151084.1, WP_082719815.1, WP_082720133.1, WP_068146469.1, WP_068149370.1, WP_068149497.1, WP_068149501.1, WP_082720033.1, WP_068151478.1, WP_068151464.1, WP_068151469.1, WP_068151450.1, WP_068151452.1, WP_068151455.1, WP_068151458.1, WP_068151508.1, WP_068151461.1, WP_082719749.1, WP_068144531.1, WP_082719984.1, WP_068152368.1, WP_068152899.1, WP_068145397.1, WP_068144339.1, WP_068144937.1, WP_068147223.1, WP_068147514.1, WP_082719963.1